Aminobenzoate degradation in unclassified Oscillospiraceae (metagenomic species pangenome msp_0240)
Subsystem of Gut microbiome atlas model msp_0240, a genome-scale metabolic model of unclassified Oscillospiraceae (metagenomic species pangenome msp_0240). It holds 4 reactions.
The model file names no subsystems; reactions are grouped by the subsystem or pathway that their identifiers have in BiGG, VMH, KEGG or MetaCyc, so a group may be only a fragment of its pathway.

reaction | equation | compartment | EC | gene rule | PMID
Benzoyl phosphate phosphohydrolase | H2O + Benzoyl phosphate => Phosphate + 2 H+ + Benzoate | cytosol | 3.6.1.7 | - | -
Nitrile aminohydrolase | 2 H2O + Cyanobenzene <=> NH3 + Benzoate | cytosol | 3.5.5.1 | - | -
4-Nitrophenyl phosphate phosphohydrolase | H2O + 4-Nitrophenyl phosphate => Phosphate + H+ + PNP | cytosol | 3.1.3.1, 3.1.3.2, 3.1.3.41 | - | -
3-hydroxy-5-oxohexanoyl-CoA:acetate CoA-transferase | Acetyl-CoA + 3-Hydroxy-5-oxohexanoate <=> Acetate + 3-Hydroxy-5-oxohexanoyl-CoA | cytosol | 2.8.3.8 | - | -